A KEGG organism pathway
Organism: Chryseobacterium daecheongense (Prokaryotes > Bacteria > Bacteroidota > Chryseobacterium)
Derived from the reference map by orthology, which does not show that the pathway is active here.

## Genes
secY (MUU74_03030): preprotein translocase subunit SecY [K03076]
secE (MUU74_07595): preprotein translocase subunit SecE [K03073]
secG (MUU74_00910): preprotein translocase subunit SecG [K03075]
secD (MUU74_15450): protein translocase subunit SecD [K12257]
yajC (MUU74_07290): preprotein translocase subunit YajC [K03210]
yidC (MUU74_07920): membrane protein insertase YidC [K03217]
secA (MUU74_05615): preprotein translocase subunit SecA [K03070; EC 7.4.2.8]
ffh (MUU74_12795): signal recognition particle protein [K03106; EC 3.6.5.4]
ffs (MUU74_13090): signal recognition particle sRNA small type [K01983]
ftsY (MUU74_08665): signal recognition particle-docking protein FtsY [K03110]
tatA (MUU74_02605): twin-arginine translocase TatA/TatE family subunit [K03116]
tatC (MUU74_12475): twin-arginine translocase subunit TatC [K03118]
lepB (MUU74_00110): signal peptidase I [K03100; EC 3.4.21.89]
MUU74_06430: lipoprotein signal peptidase [K03101; EC 3.4.23.36]

Name of this pathway: Protein export - Chryseobacterium daecheongense
KEGG pathway cdae03060
Class: Genetic Information Processing > Folding, sorting and degradation
